Subunit: FKTN
Organism: Homo sapiens

Predicted complexes listed under this subunit:
1. FKTN, RXYLT1 [hu.MAP2, hu.MAP3]